Urate degradation in Streptomonospora alba

Class: Purine metabolism. Proteins placed by automatic annotation (unreviewed entries).

Sub-pathway: (S)-allantoin from urate
Step 1 of 3: factor independent urate hydroxylase (EC 1.7.3.3). Genes: LP52_12575 (A0A0C2JI07)
  urate + O2 + H2O = 5-hydroxyisourate + H2O2 [RHEA:21368]
